L-isoleucine biosynthesis in Gluconobacter roseus NBRC 3990

Class: Amino-acid biosynthesis. Proteins placed by automatic annotation (unreviewed entries).

Sub-pathway: L-isoleucine from 2-oxobutanoate
Step 1 of 4: acetolactate synthase (EC 2.2.1.6). Genes: ilvH (GRO01_15930, A0A4Y3M6I2), GRO01_15940 (A0A4Y3M971)
  2 pyruvate + H(+) = (2S)-2-acetolactate + CO2 [RHEA:25249]
Step 2 of 4: ketol-acid reductoisomerase (NADP(+)) (EC 1.1.1.86); ketol-acid reductoisomerase [NAD(P)(+)] (EC 1.1.1.383). Genes: ilvC (GRO01_15920, A0A4Y3M7Z3)
  (2R)-2,3-dihydroxy-3-methylbutanoate + NADP(+) = (2S)-2-acetolactate + NADPH + H(+) [RHEA:22068]
  (2R,3R)-2,3-dihydroxy-3-methylpentanoate + NADP(+) = (S)-2-ethyl-2-hydroxy-3-oxobutanoate + NADPH + H(+) [RHEA:13493]
Step 3 of 4: dihydroxy-acid dehydratase (EC 4.2.1.9). Genes: ilvD (GRO01_12570, A0A4Y3M8S2)
  (2R)-2,3-dihydroxy-3-methylbutanoate = 3-methyl-2-oxobutanoate + H2O [RHEA:24809]
  (2R,3R)-2,3-dihydroxy-3-methylpentanoate = (S)-3-methyl-2-oxopentanoate + H2O [RHEA:27694]
Step 4 of 4: branched-chain-amino-acid transaminase (EC 2.6.1.42). Genes: ilvE1 (GRO01_21890, A0A4Y3M7V0)
  L-valine + 2-oxoglutarate = 3-methyl-2-oxobutanoate + L-glutamate [RHEA:24813]
  L-leucine + 2-oxoglutarate = 4-methyl-2-oxopentanoate + L-glutamate [RHEA:18321]
  L-isoleucine + 2-oxoglutarate = (S)-3-methyl-2-oxopentanoate + L-glutamate [RHEA:24801]
